Pathway: Focal adhesion - Myotis daubentonii (Daubenton's bat)
KEGG pathway mdt04510
Organism: Myotis daubentonii (Daubenton's bat) (Eukaryotes > Animals > Mammals > Chiroptera)
Projected from a reference pathway through KEGG orthologs, so not all of it need apply to this organism.
Class: Cellular Processes > Cellular community - eukaryotes

Cell-matrix adhesions play essential roles in important biological processes including cell motility, cell proliferation, cell differentiation, regulation of gene expression and cell survival. At the cell-extracellular matrix contact points, specialized structures are formed and termed focal adhesions, where bundles of actin filaments are anchored to transmembrane receptors of the integrin family through a multi-molecular complex of junctional plaque proteins. Some of the constituents of focal adhesions participate in the structural link between membrane receptors and the actin cytoskeleton, while others are signalling molecules, including different protein kinases and phosphatases, their substrates, and various adapter proteins. Integrin signaling is dependent upon the non-receptor tyrosine kinase activities of the FAK and src proteins as well as the adaptor protein functions of FAK, src and Shc to initiate downstream signaling events. These signalling events culminate in reorganization of the actin cytoskeleton; a prerequisite for changes in cell shape and motility, and gene expression. Similar morphological alterations and modulation of gene expression are initiated by the binding of growth factors to their respective receptors, emphasizing the considerable crosstalk between adhesion- and growth factor-mediated signalling.

## Interactions and regulation (reference wiring, genes placed by orthology)
  VWF group (VWF, THBS1, THBS3, THBS4, COMP, THBS2, LAMC1, LAMB1, LAMA2, LAMA1, FN1, COL1A1, COL1A2, COL2A1, COL4A6, COL4A5, COL4A2, COL4A1, COL4A4, COL4A3, COL6A6, COL6A5, COL6A1, COL6A2, COL6A3, COL9A2, COL9A1, COL9A3, LAMA5, LAMA3, LAMA4, LAMB2, LAMB3, LAMB4, LAMC2, LAMC3, CHAD, RELN, SPP1, VTN, TNC, TNR, TNN, TNXB, IBSP, 132215581 [COL6A]) activates the complex of ITGB1 group (ITGB1, ITGB3, ITGB4, ITGB5, ITGB6, ITGB7, ITGB8) + ITGA2B group (ITGA2B, ITGA1, ITGA2, ITGA3, ITGA4, ITGA5, ITGA6, ITGAV, ITGA7, ITGA8, ITGA9, ITGA10, ITGA11).
  FLNA/FLNB binds the complex of ITGB1 group + ITGA2B group.
  ZYX binds ACTN4/ACTN1 and ACTG1/ACTB.
  ACTN4/ACTN1 binds the complex of ITGB1 group + ITGA2B group.
  VASP binds the complex of ITGB1 group + ITGA2B group and ACTG1/ACTB.
  EMP2 binds ITGB1 group.
  ITGB1 group binds CAV1 group (CAV1, CAV2, CAV3, 132224935 [CAV2]) and PRKCA/PRKCB/PRKCG.
  ITGB1 group activates SRC and PTK2.
  CAV1 group activates FYN.
  FYN activates SHC1 group (SHC1, SHC2, SHC3, SHC4) by phosphorylation.
  SHC1 group activates GRB2.
  GRB2 activates SOS1/SOS2.
  SOS1/SOS2 activates HRAS.
  HRAS activates PIK3CB group (PIK3CB, PIK3CA, PIK3CD, PIK3R3, PIK3R1, PIK3R2) and RAF1.
  PIK3CB group is linked to ILK, PDPK1, AKT2 group (AKT2, AKT3, AKT1, 132234607 [AKT]) and VAV2/VAV3/VAV1 via Phosphatidylinositol-3,4,5-trisphosphate.
  PDPK1 phosphorylates AKT2 group.
  AKT2 group inhibits GSK3B by phosphorylation.
  GSK3B inhibits CTNNB1 by phosphorylation.
  CTNNB1 induces expression of CCND1/CCND2/CCND3.
  ILK binds PXN.
  ILK phosphorylates AKT2 group.
  PXN binds the complex of ITGB1 group + ITGA2B group, VCL and PARVG/PARVB/PARVA.
  PXN acts indirectly on ACTG1/ACTB.
  PARVG/PARVB/PARVA binds the complex of ITGB1 group + ITGA2B group, ILK and ACTG1/ACTB.
  VCL binds ACTN4/ACTN1, TLN1/TLN2 and ACTG1/ACTB.
  TLN1/TLN2 binds the complex of ITGB1 group + ITGA2B group.
  VAV2/VAV3/VAV1 activates RAC1 group (RAC1, RAC2, RAC3, 132217017 [RAC1]).
  RAC1 group activates PAK1 group (PAK1, PAK2, PAK3, PAK4, PAK5, PAK6).
  RAC1 group acts indirectly on MAPK8/MAPK10/MAPK9 (phosphorylation).
  RAC1 group indirectly activates ACTG1/ACTB.
  PAK1 group phosphorylates RAF1 and MAP2K1.
  PAK1 group inhibits MYLK3 group (MYLK3, MYLK, MYLK4, MYLK2, 132228358 [MYLK]) by phosphorylation.
  MYLK3 group activates MYL2 group (MYL2, MYL5, MYL7, MYL9, MYL10, MYL11, 132239766 [MYL12], 132239767 [MYL12]) by phosphorylation.
  MYL2 group activates ACTG1/ACTB.
  RAF1 phosphorylates MAP2K1.
  RAF1 inhibits BAD by phosphorylation.
  MAP2K1 phosphorylates MAPK1/MAPK3.
  MAP2K1 inhibits BAD by phosphorylation.
  MAPK1/MAPK3 phosphorylates ELK1 and BCL2.
  ELK1 induces expression of CCND1/CCND2/CCND3 and BIRC2 group (BIRC2, BIRC3, XIAP, 132230544 [BIRC2_3]).
  MAPK8/MAPK10/MAPK9 phosphorylates JUN.
  JUN induces expression of CCND1/CCND2/CCND3.
  PRKCA/PRKCB/PRKCG activates PTK2 by phosphorylation.
  PTK2 activates PIK3CB group and GRB2.
  PTK2 phosphorylates SRC, RASGRF1 and BCAR1.
  PTK2 activates SHC1 group and PXN by phosphorylation.
  PTK2 acts indirectly on CAPN2.
  RASGRF1 activates RHOA/132216059 [RHOA]/132240692 [RHOA].
  RHOA/132216059 [RHOA]/132240692 [RHOA] activates DIAPH1, ROCK1/ROCK2 and PIP5K1B/PIP5K1A/PIP5K1C.
  ROCK1/ROCK2 phosphorylates MYL2 group.
  ROCK1/ROCK2 inhibits PPP1CB group (PPP1CB, PPP1CC, PPP1CA, PPP1R12A, PPP1R12B, PPP1R12C, 132212742 [PPP1C]) by phosphorylation.
  PPP1CB group inhibits MYL2 group by dephosphorylation.
  DIAPH1 acts indirectly on ACTG1/ACTB.
  PIP5K1B/PIP5K1A/PIP5K1C is linked to VCL and ACTG1/ACTB via 1-Phosphatidyl-D-myo-inositol 4,5-bisphosphate.
  SRC phosphorylates ARHGAP35/ARHGAP5.
  ARHGAP35/ARHGAP5 inhibits RHOA/132216059 [RHOA]/132240692 [RHOA].
  CAPN2 inhibits TLN1/TLN2.
  BCAR1 activates CRK/CRKL.
  CRK/CRKL activates DOCK1, RAPGEF1 and PXN.
  RAPGEF1 activates RAP1A/RAP1B/132225178 [RAP1B].
  RAP1A/RAP1B/132225178 [RAP1B] activates MAPK8/MAPK10/MAPK9 and BRAF.
  BRAF phosphorylates MAP2K1.
  DOCK1 activates RAC1 group.
  PTEN inhibits PTK2 by dephosphorylation.
  PTEN inhibits Phosphatidylinositol-3,4,5-trisphosphate by dephosphorylation.
  Phosphatidylinositol-3,4,5-trisphosphate activates ILK, PDPK1 and AKT2 group.
  CDC42/132231587 [CDC42] activates PAK1 group.
  CDC42/132231587 [CDC42] indirectly activates ACTG1/ACTB and RAC1 group.
  EGF group (EGF, PDGFA, PDGFB, VEGFA, VEGFB, PGF, VEGFD, VEGFC, PDGFC, PDGFD, IGF1, HGF) activates EGFR group (EGFR, PDGFRA, ERBB2, IGF1R, PDGFRB, FLT1, FLT4, KDR, MET, 132225132 [FLT1]).
  EGFR group activates SHC1 group, PTK2 and PIK3CB group.
  EMP1 binds EGFR group.

## Genes
  LAMB4 (132211132): laminin subunit beta-4 [K06245]
  EGFR (132211195): epidermal growth factor receptor isoform X1 [K04361; EC 2.7.10.1]
  MYL7 (132211551): myosin regulatory light chain 2, atrial isoform isoform X1 [K12754]
  SHC3 (132211802): SHC-transforming protein 3 [K17448]
  PIP5K1B (132211969): phosphatidylinositol 4-phosphate 5-kinase type-1 beta isoform X1 [K00889; EC 2.7.1.68]
  TLN1 (132212126): talin-1 isoform X1 [K06271]
  TNC (132212335): tenascin isoform X1 [K06252]
  LAMC3 (132212494): laminin subunit gamma-3 [K06247]
  RAPGEF1 (132212498): rap guanine nucleotide exchange factor 1 isoform X1 [K06277]
  VAV2 (132212530): guanine nucleotide exchange factor VAV2 isoform X1 [K05730]
  132212742: serine\/threonine-protein phosphatase PP1-gamma catalytic subunit A-like [K06269; EC 3.1.3.16]
  SOS1 (132213451): son of sevenless homolog 1 isoform X1 [K03099]
  PPP1CB (132213506): serine/threonine-protein phosphatase PP1-beta catalytic subunit [K06269; EC 3.1.3.16]
  ROCK2 (132213639): rho-associated protein kinase 2 [K17388; EC 2.7.11.39]
  DOCK1 (132214445): dedicator of cytokinesis protein 1 isoform X1 [K13708]
  MAPK8 (132214715): mitogen-activated protein kinase 8 isoform X1 [K04440; EC 2.7.11.24]
  VCL (132214806): vinculin isoform X1 [K05700]
  EGF (132214841): pro-epidermal growth factor isoform X1 [K04357]
  PTEN (132214965): phosphatidylinositol 3,4,5-trisphosphate 3-phosphatase and dual-specificity protein phosphatase PTEN isoform X1 [K01110; EC 3.1.3.16, 3.1.3.48, 3.1.3.67]
  CAV3 (132215129): caveolin-3 [K12959]
  FLNB (132215242): filamin-B isoform X1 [K27392]
  RAF1 (132215436): RAF proto-oncogene serine/threonine-protein kinase isoform X1 [K04366; EC 2.7.11.1]
  PIK3CB (132215517): phosphatidylinositol 4,5-bisphosphate 3-kinase catalytic subunit beta isoform isoform X1 [K00922; EC 2.7.1.153]
  COL6A6 (132215576): collagen alpha-6(VI) chain [K06238]
  COL6A5 (132215577): collagen alpha-5(VI) chain [K06238]
  132215581: collagen type VI alpha [K06238]
  ITGA9 (132215708): integrin alpha-9 [K06585]
  CTNNB1 (132215742): catenin beta-1 isoform X1 [K02105]
  RHOA (132215861): transforming protein RhoA [K04513]
  LAMB2 (132215871): laminin subunit beta-2 isoform X1 [K06243]
  132216059: Ras homolog gene family, member A [K04513]
  PPP1R12C (132216491): protein phosphatase 1 regulatory subunit 12C isoform X1 [K17457]
  PRKCG (132216549): protein kinase C gamma type [K19663; EC 2.7.11.13]
  SPP1 (132216553): osteopontin [K06250]
  ARHGAP35 (132216690): rho GTPase-activating protein 35 [K05732]
  MAPK10 (132216708): mitogen-activated protein kinase 10 isoform X1 [K04440; EC 2.7.11.24]
  VASP (132216730): vasodilator-stimulated phosphoprotein isoform X1 [K06274]
  AKT2 (132216889): RAC-beta serine/threonine-protein kinase [K04456; EC 2.7.11.1]
  PAK4 (132216915): serine/threonine-protein kinase PAK 4 [K05734; EC 2.7.11.1]
  ACTN4 (132216931): alpha-actinin-4 isoform X1 [K05699]
  132217017: Ras-related C3 botulinum toxin substrate 1 [K04392]
  BCAR1 (132217325): breast cancer anti-estrogen resistance protein 1 isoform X1 [K05726]
  MYLK3 (132217627): myosin light chain kinase 3 isoform X1 [K00907; EC 2.7.11.18]
  CRK (132218258): adapter molecule crk isoform X1 [K04438]
  VTN (132218317): vitronectin [K06251]
  ITGB3 (132218548): integrin beta-3 [K06493]
  PRKCA (132218608): protein kinase C alpha type isoform X1 [K02677; EC 2.7.11.13]
  ITGA2B (132218743): integrin alpha-IIb isoform X1 [K06476]
  CHAD (132218835): chondroadherin [K06248]
  COL1A1 (132218840): collagen alpha-1(I) chain [K06236]
  ITGA3 (132218842): integrin alpha-3 [K06482]
  ERBB2 (132218945): receptor tyrosine-protein kinase erbB-2 isoform X1 [K05083; EC 2.7.10.1]
  KDR (132218985): vascular endothelial growth factor receptor 2 isoform X1 [K05098; EC 2.7.10.1]
  PDGFRA (132219042): platelet-derived growth factor receptor alpha isoform X1 [K04363; EC 2.7.10.1]
  GRB2 (132219091): growth factor receptor-bound protein 2 isoform X1 [K04364]
  ITGB4 (132219108): integrin beta-4 isoform X1 [K06525]
  ACTG1 (132219202): actin, cytoplasmic 2 [K05692]
  RAC3 (132219231): ras-related C3 botulinum toxin substrate 3 [K07861]
  PTK2 (132219787): focal adhesion kinase 1 isoform X1 [K05725; EC 2.7.10.2]
  TNR (132220410): tenascin-R isoform X1 [K06252]
  LAMC1 (132220499): laminin subunit gamma-1 [K05635]
  LAMB3 (132220561): laminin subunit beta-3 [K06244]
  PIP5K1A (132220579): phosphatidylinositol 4-phosphate 5-kinase type-1 alpha isoform X1 [K00889; EC 2.7.1.68]
  SHC1 (132220603): SHC-transforming protein 1 isoform X1 [K06279]
  RAP1A (132220747): ras-related protein Rap-1A isoform X1 [K04353]
  TNN (132220766): tenascin-N [K06252]
  VAV3 (132220881): guanine nucleotide exchange factor VAV3 isoform X1 [K05730]
  LAMC2 (132220900): laminin subunit gamma-2 isoform X1 [K06246]
  ITGA10 (132220983): integrin alpha-10 isoform X1 [K06586]
  THBS3 (132221162): thrombospondin-3 [K04659]
  PPP1CC (132221703): serine/threonine-protein phosphatase PP1-gamma catalytic subunit [K06269; EC 3.1.3.16]
  MYL2 (132221766): myosin regulatory light chain 2, ventricular/cardiac muscle isoform [K10351]
  CRKL (132221880): crk-like protein [K04438]
  PXN (132221903): paxillin isoform X1 [K05760]
  MAPK1 (132222289): mitogen-activated protein kinase 1 [K04371; EC 2.7.11.24]
  AKT3 (132222407): RAC-gamma serine/threonine-protein kinase isoform X1 [K04456; EC 2.7.11.1]
  CAPN2 (132222451): calpain-2 catalytic subunit isoform X1 [K03853; EC 3.4.22.53]
  PPP1R12B (132222466): protein phosphatase 1 regulatory subunit 12B isoform X1 [K12329]
  RASGRF1 (132222752): ras-specific guanine nucleotide-releasing factor 1 [K04349]
  MYL5 (132222759): myosin light chain 5 [K12753]
  IGF1R (132222850): insulin-like growth factor 1 receptor isoform X1 [K05087; EC 2.7.10.1]
  PAK3 (132223870): serine/threonine-protein kinase PAK 3 [K05733; EC 2.7.11.1]
  FLNA (132224055): filamin-A isoform X1 [K04437]
  XIAP (132224354): E3 ubiquitin-protein ligase XIAP [K04725; EC 2.3.2.27]
  VEGFD (132224466): vascular endothelial growth factor D isoform X1 [K05449]
  ELK1 (132224555): ETS domain-containing protein Elk-1 isoform X1 [K04375]
  132224935: caveolin 2 [K12958]
  COL4A6 (132224937): collagen alpha-6(IV) chain isoform X1 [K06237]
  COL4A5 (132224938): collagen alpha-5(IV) chain [K06237]
  132225132: FMS-like tyrosine kinase 1 [K05096; EC 2.7.10.1]
  132225178: Ras-related protein Rap-1B [K07836]
  PPP1R12A (132226592): protein phosphatase 1 regulatory subunit 12A [K06270]
  PARVG (132226894): gamma-parvin [K06275]
  PARVB (132226895): beta-parvin isoform X1 [K06275]
  PDGFB (132226946): platelet-derived growth factor subunit B isoform X1 [K17386]
  RAC2 (132227006): ras-related C3 botulinum toxin substrate 2 [K07860]
  IGF1 (132227107): insulin-like growth factor I isoform X1 [K05459]
  IBSP (132227134): bone sialoprotein 2 [K06253]
  VWF (132227175): von Willebrand factor [K03900]
  EMP1 (132227325): epithelial membrane protein 1 [K26255]
  COL2A1 (132227506): collagen alpha-1(II) chain isoform X1 [K19719]
  ITGB7 (132227656): integrin beta-7 isoform X1 [K06590]
  ITGA5 (132227705): integrin alpha-5 [K06484]
  ITGA7 (132227715): integrin alpha-7 isoform X1 [K06583]
  RAP1B (132227892): ras-related protein Rap-1b isoform X1 [K07836]
  CCND2 (132228041): G1/S-specific cyclin-D2 [K10151]
  FLT1 (132228126): vascular endothelial growth factor receptor 1 isoform X1 [K05096; EC 2.7.10.1]
  132228358: myosin-light-chain kinase [K00907; EC 2.7.11.18]
  AKT1 (132228444): LOW QUALITY PROTEIN: RAC-alpha serine/threonine-protein kinase [K04456; EC 2.7.11.1]
  COL4A2 (132228537): collagen alpha-2(IV) chain [K06237]
  COL4A1 (132228539): collagen alpha-1(IV) chain [K06237]
  VEGFC (132228769): vascular endothelial growth factor C [K05449]
  COL6A1 (132229982): collagen alpha-1(VI) chain [K06238]
  COL6A2 (132229983): collagen alpha-2(VI) chain isoform X1 [K06238]
  PIK3CA (132230128): phosphatidylinositol 4,5-bisphosphate 3-kinase catalytic subunit alpha isoform isoform X1 [K00922; EC 2.7.1.153]
  PAK2 (132230275): serine/threonine-protein kinase PAK 2 [K04410; EC 2.7.11.1]
  ITGB5 (132230321): integrin beta-5 isoform X1 [K06588]
  MYLK (132230328): myosin light chain kinase, smooth muscle isoform X1 [K00907; EC 2.7.11.18]
  GSK3B (132230375): glycogen synthase kinase-3 beta isoform X1 [K03083; EC 2.7.11.26]
  132230544: baculoviral IAP repeat-containing protein 2/3 [K16060]
  MYLK4 (132230648): myosin light chain kinase family member 4 isoform X1 [K00907; EC 2.7.11.18]
  JUN (132231012): transcription factor Jun [K04448]
  PIK3R3 (132231240): phosphatidylinositol 3-kinase regulatory subunit gamma isoform X1 [K02649]
  COL9A2 (132231248): collagen alpha-2(IX) chain [K08131]
  PGF (132231353): placenta growth factor isoform X1 [K16859]
  CDC42 (132231564): cell division control protein 42 homolog isoform X1 [K04393]
  132231587: cell division control protein 42 [K04393]
  PIK3CD (132231710): phosphatidylinositol 4,5-bisphosphate 3-kinase catalytic subunit delta isoform isoform X1 [K00922; EC 2.7.1.153]
  PRKCB (132232673): protein kinase C beta type isoform X1 [K19662; EC 2.7.11.13]
  MYL11 (132232753): myosin regulatory light chain 11 [K12758]
  ACTN1 (132232770): alpha-actinin-1 isoform X1 [K05699]
  MAPK3 (132232782): mitogen-activated protein kinase 3 [K04371; EC 2.7.11.24]
  PDPK1 (132232956): LOW QUALITY PROTEIN: 3-phosphoinositide-dependent protein kinase 1 [K06276; EC 2.7.11.1]
  EMP2 (132233077): epithelial membrane protein 2 [K26256]
  MYL10 (132233231): myosin regulatory light chain 10 isoform X1 [K12756]
  THBS4 (132233477): thrombospondin-4 [K04659]
  PIK3R1 (132233575): phosphatidylinositol 3-kinase regulatory subunit alpha isoform X1 [K02649]
  ITGA1 (132233784): integrin alpha-1 isoform X1 [K06480]
  ITGA2 (132233791): integrin alpha-2 [K06481]
  FLT4 (132234588): vascular endothelial growth factor receptor 3 isoform X1 [K05097; EC 2.7.10.1]
  MAPK9 (132234601): mitogen-activated protein kinase 9 isoform X1 [K04440; EC 2.7.11.24]
  132234607: RAC serine/threonine-protein kinase [K04456; EC 2.7.11.1]
  COMP (132234789): cartilage oligomeric matrix protein [K04659]
  PIK3R2 (132234815): phosphatidylinositol 3-kinase regulatory subunit beta [K02649]
  SOS2 (132234986): son of sevenless homolog 2 isoform X1 [K03099]
  VAV1 (132235106): proto-oncogene vav [K05730]
  ITGA11 (132235167): integrin alpha-11 [K06587]
  PIP5K1C (132235189): phosphatidylinositol 4-phosphate 5-kinase type-1 gamma isoform X1 [K00889; EC 2.7.1.68]
  SHC2 (132235316): SHC-transforming protein 2 [K17447]
  MAP2K1 (132235370): dual specificity mitogen-activated protein kinase kinase 1 [K04368; EC 2.7.12.2]
  PDGFC (132235407): platelet-derived growth factor C [K05450]
  DIAPH1 (132235774): diaphanous 1 [K05740]
  PDGFRB (132235846): platelet-derived growth factor receptor beta [K05089; EC 2.7.10.1]
  RAC1 (132236015): ras-related C3 botulinum toxin substrate 1 isoform X1 [K04392]
  ACTB (132236028): actin, cytoplasmic 1 [K05692]
  PDGFA (132236071): platelet-derived growth factor subunit A [K04359]
  TLN2 (132236077): talin-2 isoform X1 [K06271]
  THBS2 (132236688): thrombospondin-2 [K04659]
  LAMA2 (132236877): laminin subunit alpha-2 isoform X1 [K05637]
  LAMA4 (132236980): laminin subunit alpha-4 isoform X1 [K06241]
  FYN (132236985): tyrosine-protein kinase Fyn isoform X1 [K05703; EC 2.7.10.2]
  COL9A1 (132237173): collagen alpha-1(IX) chain [K08131]
  VEGFA (132237283): vascular endothelial growth factor A, long form [K05448]
  CCND3 (132237332): G1/S-specific cyclin-D3 isoform X1 [K10152]
  SHC4 (132237519): SHC-transforming protein 4 [K17449]
  TNXB (132237677): tenascin-X isoform X1 [K06252]
  ITGAV (132238032): integrin alpha-V isoform X1 [K06487]
  FN1 (132238200): fibronectin isoform X1 [K05717]
  COL4A4 (132238301): collagen alpha-4(IV) chain [K06237]
  COL4A3 (132238302): collagen alpha-3(IV) chain [K06237]
  COL6A3 (132238394): collagen alpha-3(VI) chain isoform X1 [K06238]
  ITGA4 (132238466): integrin alpha-4 [K06483]
  ITGA6 (132238530): integrin alpha-6 isoform X1 [K06485]
  ITGB6 (132238606): integrin beta-6 isoform X1 [K06589]
  LAMA1 (132239072): laminin subunit alpha-1 [K05637]
  PAK6 (132239073): serine/threonine-protein kinase PAK 6 isoform X1 [K05735; EC 2.7.11.1]
  COL9A3 (132239152): collagen alpha-3(IX) chain [K08131]
  THBS1 (132239155): thrombospondin-1 [K16857]
  LAMA5 (132239166): laminin subunit alpha-5 isoform X1 [K06240]
  PAK5 (132239362): serine/threonine-protein kinase PAK 5 [K05736; EC 2.7.11.1]
  MYLK2 (132239493): myosin light chain kinase 2, skeletal/cardiac muscle [K00907; EC 2.7.11.18]
  MYL9 (132239578): myosin regulatory light polypeptide 9 [K12755]
  SRC (132239597): proto-oncogene tyrosine-protein kinase Src isoform X1 [K05704; EC 2.7.10.2]
  BCL2 (132239657): apoptosis regulator Bcl-2 isoform X1 [K02161]
  ROCK1 (132239734): rho-associated protein kinase 1 isoform X1 [K04514; EC 2.7.11.39]
  132239766: myosin regulatory light chain 12 [K12757]
  132239767: myosin regulatory light chain 12 [K12757]
  LAMA3 (132240074): laminin subunit alpha-3 isoform X1 [K06240]
  PDGFD (132240569): platelet-derived growth factor D isoform X1 [K05450]
  BIRC2 (132240624): LOW QUALITY PROTEIN: baculoviral IAP repeat-containing protein 2 [K16060]
  BIRC3 (132240625): baculoviral IAP repeat-containing protein 3 [K16060]
  132240692: Ras homolog gene family, member A [K04513]
  PAK1 (132240766): serine/threonine-protein kinase PAK 1 [K04409; EC 2.7.11.1]
  ILK (132240917): integrin-linked protein kinase [K06272; EC 2.7.11.1]
  PARVA (132240975): alpha-parvin [K06275]
  CCND1 (132241301): G1/S-specific cyclin-D1 isoform X1 [K04503]
  PPP1CA (132241338): serine/threonine-protein phosphatase PP1-alpha catalytic subunit [K06269; EC 3.1.3.16]
  ARHGAP5 (132241452): rho GTPase-activating protein 5 isoform X1 [K13709]
  BAD (132241476): bcl2-associated agonist of cell death isoform X1 [K02158]
  VEGFB (132241479): vascular endothelial growth factor B isoform X1 [K16858]
  HRAS (132241831): GTPase HRas isoform X1 [K02833]
  ITGA8 (132242580): integrin alpha-8 [K06584]
  CAV2 (132242668): caveolin-2 [K12958]
  CAV1 (132242670): caveolin-1 isoform X1 [K06278]
  MET (132242672): hepatocyte growth factor receptor isoform X1 [K05099; EC 2.7.10.1]
  BRAF (132242840): serine/threonine-protein kinase B-raf isoform X1 [K04365; EC 2.7.11.1]
  ZYX (132242864): zyxin [K06273]
  HGF (132242888): hepatocyte growth factor isoform X1 [K05460]
  COL1A2 (132242951): collagen alpha-2(I) chain [K06236]
  ITGB8 (132243017): integrin beta-8 isoform X1 [K06591]
  ITGB1 (132243125): integrin beta-1 isoform X1 [K05719]
  RELN (132243131): reelin isoform X1 [K06249; EC 3.4.21.-]
  LAMB1 (132243153): laminin subunit beta-1 isoform X1 [K05636]

## Compounds on the reference map, across all species
1-Phosphatidyl-D-myo-inositol 4,5-bisphosphate; Phosphatidylinositol-3,4,5-trisphosphate

## Related pathways
  MAPK signaling pathway; Cytokine-cytokine receptor interaction; Phosphatidylinositol signaling system; Cell cycle; PI3K-Akt signaling pathway; Wnt signaling pathway; ECM-receptor interaction; Regulation of actin cytoskeleton
